Reactions with no subsystem in Gordonibacter pamelaeae ERR2221387
Subsystem of AGORA2 Gordonibacter pamelaeae ERR2221387, a genome-scale metabolic model of Gordonibacter pamelaeae ERR2221387, version 2.01. It holds 1 reaction.

reaction | equation | compartment | EC | gene rule | PMID
bio1 | 0.0030965 10-Formyltetrahydrofolate + 0.0030965 2-Demethylmenaquinone 8 + 0.0030965 5-Methyltetrahydrofolate + 0.0030965 acyl carrier protein + 0.025011 Peptidoglycan polymer (n subunits) + 0.0030965 Adenosylcobalamin + 0.42793 L-alanine + 0.0030965 S-Adenosyl-L-methionine + 0.2467 L-arginine + 0.20083 L-asparagine + 0.20083 L-aspartate + 40.1102 ATP + 0.0030965 calcium(2+) + 0.0030965 Chloride + 0.010648 cardiolipin (tetraoctadecanoyl, n-C18:0) + 0.010648 cardiolipin (14-methyl-hexadecanoyl, anteiso-C17) + 0.010648 cardiolipin (15-methyl-hexadecanoyl, iso-C17) + 0.0030965 CoA + 0.0030965 Co2+ + 0.084104 CTP + 0.0030965 Cu2+ + 0.076147 L-cysteine + 0.010821 dATP + 0.021216 dCTP + 0.021216 dGTP + DNA replication + 0.010821 dTTP + 0.0030965 FAD + 0.0030965 Fe2+ + 0.0030965 Fe3+ + 0.21909 L-glutamine + 0.21909 L-glutamate + 0.50987 Glycine + 0.001806 glycerol teichoic acid (n=45), linked, unsubstituted + 0.001806 glycerol teichoic acid (n=45), linked, D-ala substituted + 0.001806 glycerol teichoic acid (n=45), linked, glucose substituted + 0.0030965 Reduced glutathione + 0.13541 GTP + 35.5403 H2O + 0.079264 L-histidine + 0.2418 L-isoleucine + 0.0030965 potassium + 0.37539 L-leucine + 0.28544 L-lysine + 0.1278 L-methionine + 0.0030965 magnesium + 0.0030965 Mn2+ + 0.0030965 Menaquinone 8 + 0.0030965 NAD+ + 0.0030965 NADP+ + 0.010648 phosphatidylethanolamine (dioctadecanoyl, n-C18:0) + 0.010648 Phosphatidylethanolamine (14-methyl-hexadecanoyl, anteiso-C17) + 0.010648 Phosphatidylethanolamine (15-methyl-hexadecanoyl, iso-C17) + 0.010648 Phosphatidylglycerol (dioctadecanoyl, n-C18:0) + 0.010648 Phosphatidylglycerol (14-methyl-hexadecanoyl, anteiso-C17) + 0.010648 Phosphatidylglycerol (15-methyl-hexadecanoyl, iso-C17) + 0.15452 L-phenylalanine + 0.0030965 Protoheme + 0.18435 L-proline + Protein biosynthesis + 0.0030965 Putrescine + 0.0030965 Pyridoxal 5-phosphate + 0.0030965 Ubiquinone-8 + 0.0030965 Riboflavin + RNA transcription + 0.17946 L-serine + 0.0030965 Siroheme + 0.0030965 sulfate + 0.0030965 Spermidine + 0.001885 minor teichoic acid (acetylgalactosamine glucose phosphate, n=30) + 0.001806 teichuronic acid (GlcA + GalNac, 45 repeating unit) + 0.0030965 5,6,7,8-Tetrahydrofolate + 0.0030965 Thiamine diphosphate + 0.21107 L-threonine + 0.047202 L-tryptophan + 0.12068 L-tyrosine + 0.025011 Undecaprenyl diphosphate + 0.001806 UDP-D-glucuronate + 0.090832 UTP + 0.35223 L-valine + 0.0030965 Zinc → 0.025011 Peptidoglycan polymer (n-1 subunits) + 40 ADP + 0.0030965 apoprotein + Produced biomass + 0.0030965 Cobinamide + 0.0030965 5,6-Dimethylbenzimidazole + 40 H+ + 39.9969 phosphate + 0.48459 Diphosphate | cytoplasm | - | - | -